A KEGG organism pathway
Organism: Streptomyces graminofaciens (Prokaryotes > Bacteria > Actinomycetota > Streptomyces)
Genes are placed on KEGG's reference pathway by orthology. The organism may not use every step.

## Genes
* SGFS_081310: hypothetical protein [K01448; EC 3.5.1.28]
* SGFS_060140: Peptidyl-prolyl cis-trans isomerase [K03767; EC 5.2.1.8]

Name of this pathway: Cationic antimicrobial peptide (CAMP) resistance - Streptomyces graminofaciens
KEGG pathway sgrf01503
Class: Human Diseases > Drug resistance: antimicrobial
